Pathway: beta-Alanine metabolism - Kalymmatonema gypsitolerans
KEGG pathway scys00410
Organism: Kalymmatonema gypsitolerans (Prokaryotes > Bacteria > Cyanobacteriota > Kalymmatonema)
Projected from a reference pathway through KEGG orthologs, so not all of it need apply to this organism.
Only part of this genome's gene assignments is listed here.
Class: Metabolism > Metabolism of other amino acids

Reactions:
3-Oxopropanoate => Acetyl-CoA. 3-Oxopropanoate + CoA + NAD+ <=> Acetyl-CoA + CO2 + NADH + H+ (R00705, EC 1.2.1.18, 1.2.1.27). Catalysed by malonate-semialdehyde dehydrogenase (acetylating) / methylmalonate-semialdehyde dehydrogenase: NIES4073_83850.
3-Oxopropanoate => Acetyl-CoA. 3-Oxopropanoate + CoA + NADP+ <=> Acetyl-CoA + CO2 + NADPH + H+ (R00706, EC 1.2.1.18). Catalysed by malonate-semialdehyde dehydrogenase (acetylating) / methylmalonate-semialdehyde dehydrogenase: NIES4073_83850.
beta-Alanine => Pantothenate. ATP + (R)-Pantoate + beta-Alanine <=> AMP + Diphosphate + Pantothenate (R02473, EC 6.3.2.1). Catalysed by pantoate ligase / CMP/dCMP kinase: NIES4073_57610.
3-Aminopropanal => beta-Alanine. 3-Aminopropanal + NAD+ + H2O <=> beta-Alanine + NADH + H+ (R00904, EC 1.2.1.3). Catalysed by aldehyde dehydrogenase (NAD+): NIES4073_84690.
4-Aminobutyraldehyde => 4-Aminobutanoate. 4-Aminobutyraldehyde + NAD+ + H2O <=> 4-Aminobutanoate + NADH + H+ (R02549, EC 1.2.1.3). Catalysed by aldehyde dehydrogenase (NAD+): NIES4073_84690.
